FAD biosynthesis in Shimia aestuarii

Class: Cofactor biosynthesis. Proteins placed by automatic annotation (unreviewed entries).

Sub-pathway: FAD from FMN
Step 1 of 1: FAD synthase (EC 2.7.7.2); riboflavin kinase (EC 2.7.1.26). Genes: SAMN04488042_101403 (A0A1I4I365)
  FMN + ATP + H(+) = FAD + diphosphate [RHEA:17237]
  riboflavin + ATP = FMN + ADP + H(+) [RHEA:14357]
